Organism: Chauna torquata. Proteins placed by automatic annotation (unreviewed entries).

Member: glycogen(starch) synthase (EC 2.4.1.11). Genes: Gys2 (CHATOR_R07107, A0A7L0K5Z8)
  [(1->4)-alpha-D-glucosyl](n) + UDP-alpha-D-glucose = [(1->4)-alpha-D-glucosyl](n+1) + UDP + H(+) [RHEA:18549]
Member: UTP--glucose-1-phosphate uridylyltransferase (EC 2.7.7.9). Genes: Ugp2 (CHATOR_R12024, A0A7L0KI69)
  alpha-D-glucose 1-phosphate + UTP + H(+) = UDP-alpha-D-glucose + diphosphate [RHEA:19889]

Pathway: glycogen biosynthesis (glycan biosynthesis) in Chauna torquata.
